Organism: Seriola lalandi dorsalis. Proteins placed by automatic annotation (unreviewed entries).

Sub-pathway: AMP from adenine
Step 1 of 1: adenine phosphoribosyltransferase (EC 2.4.2.7). Genes: ENSSLDG00000018155.1 (A0A3B4Y5V0)
  AMP + diphosphate = 5-phospho-alpha-D-ribose 1-diphosphate + adenine [RHEA:16609]

Sub-pathway: AMP from adenosine
Step 1 of 1: adenosine kinase (EC 2.7.1.20). Genes: ENSSLDG00000001385.1 (A0A3B4WBW2), ENSSLDG00000006887.1 (A0A3B4X7T6), ENSSLDG00000016517.1 (A0A3B4XWA9), ENSSLDG00000020039.1 (A0A3B4Y4I6)
  adenosine + ATP = AMP + ADP + H(+) [RHEA:20824]

Pathway: AMP biosynthesis via salvage pathway (purine metabolism) in Seriola lalandi dorsalis.
